Enzyme classification > EC_2 transferases > EC_2.3 acyltransferase
Aquilegia oxysepala, MapMan bin assignment (PLAZA 5.0)

Identifier: 50.2.3
Parent bin: Enzyme classification > EC_2 transferases

Genes assigned to this bin (62):
Aqoxy1G01596 Aqoxy1G01597 Aqoxy1G02391 Aqoxy1G02712 Aqoxy1G02714 Aqoxy1G02881 Aqoxy1G03274 Aqoxy1G03414 Aqoxy1G03423 Aqoxy1G03424 Aqoxy1G03871 Aqoxy1G03971 Aqoxy1G03990 Aqoxy220s001 Aqoxy2G00178 Aqoxy2G00181 Aqoxy2G00184 Aqoxy2G01914 Aqoxy2G03460 Aqoxy2G03667 Aqoxy2G03818 Aqoxy3G01623 Aqoxy3G01949 Aqoxy3G01951 Aqoxy3G01964
Aqoxy3G02216 Aqoxy3G02272 Aqoxy3G03692 Aqoxy4G00146 Aqoxy4G00310 Aqoxy4G00325 Aqoxy4G00453 Aqoxy4G00460 Aqoxy4G00654 Aqoxy4G00674 Aqoxy4G00880 Aqoxy4G00911 Aqoxy4G01053 Aqoxy4G01057 Aqoxy4G01253 Aqoxy4G01537 Aqoxy5G01188 Aqoxy5G01189 Aqoxy5G02280 Aqoxy5G02281 Aqoxy5G02282 Aqoxy5G03371 Aqoxy64s005 Aqoxy6G01180 Aqoxy6G02370
Aqoxy6G02371 Aqoxy6G02468 Aqoxy6G02469 Aqoxy6G02537 Aqoxy6G02736 Aqoxy7G00101 Aqoxy7G00882 Aqoxy7G00889 Aqoxy7G01837 Aqoxy7G01948 Aqoxy7G03585 Aqoxy7G03586
